7-cyano-7-deazaguanine biosynthesis in Dysgonomonas hofstadii

Class: Purine metabolism. Proteins placed by automatic annotation (unreviewed entries).

Member: 6-carboxytetrahydropterin synthase (EC 4.1.2.50). Genes: GGR21_002180 (A0A840CQA9)
  7,8-dihydroneopterin 3'-triphosphate + H2O = 6-carboxy-5,6,7,8-tetrahydropterin + triphosphate + acetaldehyde + 2 H(+) [RHEA:27966]
Member: 7-carboxy-7-deazaguanine synthase (EC 4.3.99.3). Genes: queE (GGR21_002181, A0A840CNM8)
  6-carboxy-5,6,7,8-tetrahydropterin + H(+) = 7-carboxy-7-carbaguanine + NH4(+) [RHEA:27974]
Member: 7-cyano-7-deazaguanine synthase (EC 6.3.4.20). Genes: queC (GGR21_004104, A0A840CZQ8)
  7-carboxy-7-carbaguanine + NH4(+) + 2 ATP = 7-cyano-7-carbaguanine + 2 AMP + 2 diphosphate + 2 H(+) [RHEA:27982]
